# Protein homeostasis > proteolysis > metallopeptidase activities > aminopeptidase activities > M24-class methionyl aminopeptidase (MAP2)

Organism: Eragrostis curvula
Source: MapMan bin assignment (PLAZA 5.0)

Genes assigned to this bin (3):
- EJB05_00375
- EJB05_47901
- EJB05_47915

Identifier: 19.4.5.6.2
Parent bin: Protein homeostasis > proteolysis > metallopeptidase activities > aminopeptidase activities
